Pathway: Starch and sucrose metabolism - Corynebacterium stationis
KEGG pathway csta00500
Organism: Corynebacterium stationis (Prokaryotes > Bacteria > Actinomycetota > Corynebacterium)
Projected from a reference pathway through KEGG orthologs, so not all of it need apply to this organism.
Class: Metabolism > Carbohydrate metabolism

## Trehalose biosynthesis, D-glucose-1P => trehalose (module M00565, partly present)
(1) D-Glucose 1-phosphate => ADP-glucose. ATP + D-Glucose 1-phosphate <=> Diphosphate + ADP-glucose (R00948, EC 2.7.7.27). Catalysed by glucose-1-phosphate adenylyltransferase: CSTAT_08320.
(2) ADP-glucose => Amylose. Reaction R02421. No gene is listed for this step.
(3) Amylose <=> Starch (R02110, EC 2.4.1.18). Catalysed by 1,4-alpha-glucan branching enzyme: CSTAT_07855.
(4) Starch => Maltodextrin. Starch + n H2O <=> (n+1) Maltodextrin (R11261, EC 3.2.1.68). Catalysed by isoamylase: CSTAT_05010.
(5) Maltodextrin <=> 1-alpha-D-[(1->4)-alpha-D-Glucosyl](n-1)-alpha-D-glucopyranoside. Reaction R01824. No gene is listed for this step.
(6) 1-alpha-D-[(1->4)-alpha-D-Glucosyl](n-1)-alpha-D-glucopyranoside => alpha,alpha-Trehalose. Reaction R11256. No gene is listed for this step.

## Glycogen degradation, glycogen => glucose-6P (module M00855, partly present)
(1) Starch => D-Glucose 1-phosphate. Starch + Orthophosphate <=> Amylose + D-Glucose 1-phosphate (R02111, EC 2.4.1.1). Catalysed by glycogen phosphorylase: CSTAT_05105; 4-alpha-glucanotransferase: CSTAT_03920.
(2) D-Glucose 1-phosphate <=> D-Glucose 6-phosphate (R08639, EC 5.4.2.2). Catalysed by phosphoglucomutase: CSTAT_10895.

## Further reactions
* D-Glucose 1-phosphate => UDP-glucose. UTP + D-Glucose 1-phosphate <=> Diphosphate + UDP-glucose (R00289, EC 2.7.7.9). Catalysed by UTP--glucose-1-phosphate uridylyltransferase: CSTAT_09245.
* D-Glucose => D-Glucose 6-phosphate. ATP + D-Glucose <=> ADP + D-Glucose 6-phosphate (R00299, EC 2.7.1.2). Catalysed by glucokinase: CSTAT_10430, CSTAT_04715.
* D-Glucose 6-phosphate <=> D-Fructose 6-phosphate (R00771, EC 5.3.1.9). Catalysed by glucose-6-phosphate isomerase: CSTAT_09365.
* UDP-glucose + D-Glucose 6-phosphate => alpha,alpha'-Trehalose 6-phosphate. UDP-glucose + alpha-D-Glucose 6-phosphate <=> UDP + alpha,alpha'-Trehalose 6-phosphate (R02737, EC 2.4.1.15). Catalysed by trehalose 6-phosphate synthase: CSTAT_11275.
* alpha,alpha'-Trehalose 6-phosphate => alpha,alpha-Trehalose. alpha,alpha'-Trehalose 6-phosphate + H2O <=> alpha,alpha-Trehalose + Orthophosphate (R02778, EC 3.1.3.12). Catalysed by trehalose 6-phosphate phosphatase: CSTAT_11285.
* D-Glucose 1-phosphate + ADP-glucose => alpha-Maltose 1-phosphate. ADP-glucose + D-Glucose 1-phosphate <=> ADP + alpha-Maltose 1-phosphate (R11530, EC 2.4.1.342). Catalysed by alpha-maltose-1-phosphate synthase: CSTAT_08325.
* alpha-Maltose 1-phosphate => Amylose. alpha-Maltose 1-phosphate + Amylose(n) <=> Orthophosphate + Amylose(n+2) (R09994, EC 2.4.99.16). Catalysed by starch synthase (maltosyl-transferring): CSTAT_07850.
* Maltose => D-Glucose + Amylose. Amylose + n D-Glucose <=> n Maltose (R05196, EC 2.4.1.25). Catalysed by 4-alpha-glucanotransferase: CSTAT_03920.
* Sucrose => D-Glucose + D-Fructose. Sucrose + H2O <=> D-Fructose + D-Glucose (R00801, EC 3.2.1.26). Catalysed by beta-fructofuranosidase: CSTAT_08330.
* Sucrose 6-phosphate => D-Fructose + D-Glucose 6-phosphate. Sucrose 6-phosphate + H2O <=> D-Fructose + D-Glucose 6-phosphate (R03921, EC 3.2.1.26). Catalysed by beta-fructofuranosidase: CSTAT_08330.
